Gemmobacter-aquarius (paromita98/RECONSTRUCTION-OF-GENOME-SCALE-METABOLIC-MODEL): 1,3-dimethylbenzene degradation to 3-methylbenzoate
Organism: Paragemmobacter aquarius
14 reactions and 8 genes.

- H2O + NAD + p-Hydroxybenzaldehyde ⇌ 2 H+ + NADH + 4-Hydroxybenzoate in the cytosol. 4-hydroxybenzaldehyde:NAD+ oxidoreductase (EC 1.2.1.28), encoded by NZ_CP028918_1_1433931_1432498 or NZ_CP028918_1_498080_499537 or NZ_CP028918_1_542245_540866 or NZ_CP028918_1_722600_724018.
- NAD + Phenylcarbinol ⇌ H+ + NADH + Benzaldehyde in the cytosol. Aromatic alcohol:NAD+ oxidoreductase (EC 1.1.1.90), no gene assigned.
- H2O + NAD + Benzaldehyde ⇌ 2 H+ + NADH + Benzoate in the cytosol. Benzaldehyde:NAD+ oxidoreductase (EC 1.2.1.29), encoded by NZ_CP028918_1_1433937_1432510 or NZ_CP028918_1_2025746_2024340 or NZ_CP028918_1_2453757_2452324 or NZ_CP028918_1_498080_499537 or NZ_CP028918_1_542275_540935 or NZ_CP028918_1_722600_724018.
- H+ + NADH + Cyclohexanone ⇌ NAD + Hexalin in the cytosol. cyclohexanol:NAD+ oxidoreductase (EC 1.1.1.90), no gene assigned.
- NAD + 2-phenylethanol ⇌ H+ + NADH + alpha-Tolualdehyde in the cytosol. Phenylethylalcohol:NAD+ oxidoreductase (EC 1.1.1.1), no gene assigned.
- NAD + Tyrosol ⇌ H+ + NADH + 4-Hydroxyphenylacetaldehyde in the cytosol. 4-Hydroxyphenylethanol:NAD+ oxidoreductase (EC 1.1.1.1), no gene assigned.
- NAD + p-Cumic alcohol ⇌ H+ + NADH + Cuminaldehyde in the cytosol. p-Cumic alcohol:NAD+ oxidoreductase (EC 1.1.1.90), no gene assigned.
- NAD + 4-Tolylcarbinol ⇌ H+ + NADH + p-Tolualdehyde in the cytosol. 4-Methylbenzyl alcohol:NAD+ oxidoreductase (EC 1.1.1.90), no gene assigned.
- H2O + NADP + p-Tolualdehyde ⇌ 2 H+ + NADPH + Toluate in the cytosol. p-Methylbenzaldehyde:NADP+ oxidoreductase (EC 1.2.1.28), encoded by NZ_CP028918_1_1433931_1432498 or NZ_CP028918_1_498080_499537 or NZ_CP028918_1_542245_540866.
- NAD + 3-methylbenzylalcohol ⇌ H+ + NADH + m-Tolualdehyde in the cytosol. Benzyl alcohol dehydrogenase (EC 1.1.1.90), no gene assigned.
- H2O + NADP + m-Tolualdehyde ⇌ 2 H+ + NADPH + m-toluate in the cytosol. rxn03935 (EC 1.2.1.28), encoded by NZ_CP028918_1_1433931_1432498 or NZ_CP028918_1_498080_499537 or NZ_CP028918_1_542245_540866.
- NAD + 2-Methylbenzyl alcohol ⇌ H+ + NADH + o-Tolualdehyde in the cytosol. rxn03650 (EC 1.1.1.90), no gene assigned.
- H2O + NADP + o-Tolualdehyde ⇌ 2 H+ + NADPH + o-Toluate in the cytosol. rxn03934 (EC 1.2.1.28), encoded by NZ_CP028918_1_1433931_1432498 or NZ_CP028918_1_498080_499537 or NZ_CP028918_1_542245_540866.
- H2O + NAD + 3-Hydroxybenzaldehyde ⇌ 2 H+ + NADH + 3-Hydroxybenzoate in the cytosol. 3-hydroxybenzaldehyde:NAD+ oxidoreductase (EC 1.2.1.28), encoded by NZ_CP028918_1_1433931_1432498 or NZ_CP028918_1_498080_499537 or NZ_CP028918_1_542245_540866 or NZ_CP028918_1_722600_724018.

Genes: NZ_CP028918_1_1433931_1432498, NZ_CP028918_1_498080_499537, NZ_CP028918_1_542245_540866, NZ_CP028918_1_722600_724018, NZ_CP028918_1_1433937_1432510, NZ_CP028918_1_2025746_2024340, NZ_CP028918_1_2453757_2452324, NZ_CP028918_1_542275_540935